Formaldehyde assimilation via RuMP pathway in Holzapfeliella floricola DSM 23037 = JCM 16512

Class: One-carbon metabolism. Proteins placed by automatic annotation (unreviewed entries).

Sub-pathway: D-fructose 6-phosphate from D-ribulose 5-phosphate and formaldehyde
Step 1 of 2: 3-hexulose-6-phosphate synthase (EC 4.1.2.43). Genes: FC86_GL001206 (A0A0R2DL35)
  D-ribulose 5-phosphate + formaldehyde = D-arabino-hex-3-ulose 6-phosphate [RHEA:25201]
